# Redox homeostasis > low-molecular-weight scavengers > tocopherol biosynthesis

Organism: Arabidopsis thaliana
Source: MapMan bin assignment (Mercator4 X4, Ensembl Plants 39)

Redox homeostasis > low-molecular-weight scavengers > tocopherol biosynthesis > 4-hydroxyphenylpyruvate dioxygenase (HPPD) (1):
PDS1

Redox homeostasis > low-molecular-weight scavengers > tocopherol biosynthesis > homogentisate phytyltransferase (VTE2/HPT) (1):
HPT1

Redox homeostasis > low-molecular-weight scavengers > tocopherol biosynthesis > phytol kinase (VTE5) (2):
- FOLK (Phosphatidate cytidylyltransferase family protein)
- VTE5 (phytol kinase 1 VTE5)

Redox homeostasis > low-molecular-weight scavengers > tocopherol biosynthesis > phytyl-phosphate kinase (VTE6) (1):
AT1G78620

Identifier: 10.3.2
Parent bin: Redox homeostasis > low-molecular-weight scavengers
Child terms with annotated genes: Redox homeostasis > low-molecular-weight scavengers > tocopherol biosynthesis > 4-hydroxyphenylpyruvate dioxygenase (HPPD) (1); Redox homeostasis > low-molecular-weight scavengers > tocopherol biosynthesis > homogentisate phytyltransferase (VTE2/HPT) (1); Redox homeostasis > low-molecular-weight scavengers > tocopherol biosynthesis > phytol kinase (VTE5) (2); Redox homeostasis > low-molecular-weight scavengers > tocopherol biosynthesis > phytyl-phosphate kinase (VTE6) (1)
